L-cysteine biosynthesis in Actinoplanes philippinensis

Class: Amino-acid biosynthesis. Proteins placed by automatic annotation (unreviewed entries).

Sub-pathway: L-cysteine from L-homocysteine and L-serine
Step 1 of 2: cystathionine beta-synthase (EC 4.2.1.22). Genes: SAMN05421541_110116 (A0A1I2IL21)
  L-homocysteine + L-serine = L,L-cystathionine + H2O [RHEA:10112]
